Folate metabolism in Klebsiella oxytoca MGH88
Subsystem of AGORA2 Klebsiella oxytoca MGH88, a genome-scale metabolic model of Klebsiella oxytoca MGH88, version 2.01. It holds 21 reactions and 16 genes.
Reactions are grouped by the subsystem they have in other AGORA2 strains.

- chorismate + L-glutamine => 4-amino-4-deoxychorismate + L-glutamate in the cytoplasm. 4-amino-4-deoxychorismate synthase (EC 2.6.1.85), encoded by Klebsiella_oxytoca_MGH88__.RAST.CDS.1331 or Klebsiella_oxytoca_MGH88__.RAST.CDS.4132 or Klebsiella_oxytoca_MGH88__.RAST.CDS.5191.
- 4-amino-4-deoxychorismate => 4-Aminobenzoate + H+ + Pyruvate in the cytoplasm. 4-aminobenzoate synthase (EC 4.1.3.38), encoded by Klebsiella_oxytoca_MGH88__.RAST.CDS.3977.
- 2-Amino-4-hydroxy-6-hydroxymethyl-7,8-dihydropteridine + 4-Aminobenzoate => Dihydropteroate + H2O in the cytoplasm. dihydropteroate synthase (EC 2.5.1.15), encoded by Klebsiella_oxytoca_MGH88__.RAST.CDS.1166.
- ATP + Dihydropteroate + L-glutamate => ADP + 7,8-Dihydrofolate + H+ + phosphate in the cytoplasm. dihydrofolate synthase (EC 6.3.2.12), encoded by Klebsiella_oxytoca_MGH88__.RAST.CDS.109 and Klebsiella_oxytoca_MGH88__.RAST.CDS.109.
- 7,8-Dihydrofolate + NADP+ <=> Folate + NADPH in the cytoplasm. dihydrofolate reductase (EC 1.5.1.3), encoded by Klebsiella_oxytoca_MGH88__.RAST.CDS.4845 or Klebsiella_oxytoca_MGH88__.RAST.CDS.2585.
- 7,8-Dihydrofolate + H+ + NADPH <=> NADP+ + 5,6,7,8-Tetrahydrofolate in the cytoplasm. Dihydrofolate Reductase (EC 1.5.1.3), encoded by Klebsiella_oxytoca_MGH88__.RAST.CDS.4845 or Klebsiella_oxytoca_MGH88__.RAST.CDS.2585.
- ATP + L-glutamate + 5,6,7,8-Tetrahydrofolate => ADP + H+ + phosphate + Tetrahydrofolyl-[Glu](2) in the cytoplasm. TetrahydrofolateL-glutamate gamma-ligase (ADP-forming) (EC 6.3.2.17), encoded by Klebsiella_oxytoca_MGH88__.RAST.CDS.109 and Klebsiella_oxytoca_MGH88__.RAST.CDS.109.
- 2-Amino-4-hydroxy-6-hydroxymethyl-7,8-dihydropteridine diphosphate + 4-Aminobenzoate => Dihydropteroate + Diphosphate in the cytoplasm. dihydropteroate synthase (EC 2.5.1.15), encoded by Klebsiella_oxytoca_MGH88__.RAST.CDS.1166.
- 10-Formyltetrahydrofolate + ATP + 4 L-glutamate => 10-formyltetrahydrofolate-[Glu](5) + ADP + 3 H2O + H+ + phosphate in the cytoplasm. Folylpolyglutamate Synthetase (10Fthf) (EC 6.3.2.17), encoded by Klebsiella_oxytoca_MGH88__.RAST.CDS.109 and Klebsiella_oxytoca_MGH88__.RAST.CDS.109.
- 7,8-dihydroneopterin 3-triphosphate(4-) + 3 H2O => Dihydroneopterin + 2 H+ + 3 phosphate in the cytoplasm. alkaline phosphatase (Dihydroneopterin) (EC 3.1.3.1), encoded by Klebsiella_oxytoca_MGH88__.RAST.CDS.2933.
- Dihydroneopterin => 2-Amino-4-hydroxy-6-hydroxymethyl-7,8-dihydropteridine + glycolaldehyde in the cytoplasm. dihydroneopterin aldolase (EC 4.1.2.25), encoded by Klebsiella_oxytoca_MGH88__.RAST.CDS.1035.
- 2-Amino-4-hydroxy-6-hydroxymethyl-7,8-dihydropteridine + ATP => 2-Amino-4-hydroxy-6-hydroxymethyl-7,8-dihydropteridine diphosphate + AMP + H+ in the cytoplasm. 2-amino-4-hydroxy-6-hydroxymethyldihydropteridine diphosphokinase (EC 2.7.6.3), encoded by Klebsiella_oxytoca_MGH88__.RAST.CDS.2696.
- 5-formyltetrahydrofolate(2-) + ATP => ADP + 5,10-Methenyltetrahydrofolate + phosphate in the cytoplasm. 5-Formethyltetrahydrofolate Cyclo-Ligase (EC 6.3.3.2), encoded by Klebsiella_oxytoca_MGH88__.RAST.CDS.892.
- H2O + 5,10-Methenyltetrahydrofolate <=> 10-Formyltetrahydrofolate + H+ in the cytoplasm. Methenyltetrahydrofolate Cyclohydrolase (EC 3.5.4.9), encoded by Klebsiella_oxytoca_MGH88__.RAST.CDS.3143 and Klebsiella_oxytoca_MGH88__.RAST.CDS.3143.
- 10-Formyltetrahydrofolate + H2O => Formate + H+ + 5,6,7,8-Tetrahydrofolate in the cytoplasm. formyltetrahydrofolate deformylase (EC 3.5.1.10), encoded by Klebsiella_oxytoca_MGH88__.RAST.CDS.5084.
- 5,10-Methylenetetrahydrofolate + NADP+ <=> 5,10-Methenyltetrahydrofolate + NADPH in the cytoplasm. Methylenetetrahydrofolate Dehydrogenase (NADP) (EC 1.5.1.5), encoded by Klebsiella_oxytoca_MGH88__.RAST.CDS.3143 and Klebsiella_oxytoca_MGH88__.RAST.CDS.3143.
- 5-Methyltetrahydrofolate + NADP+ <=> 2 H+ + 5,10-Methylenetetrahydrofolate + NADPH in the cytoplasm. methylenetetrahydrofolate reductase NADPH2 (EC 1.5.1.20), encoded by Klebsiella_oxytoca_MGH88__.RAST.CDS.1861.
- GTP + H2O => Formamidopyrimidine nucleoside triphosphate in the cytoplasm. GTP 7, 8-8, 9-Dihydrolase (EC 3.5.4.16), encoded by Klebsiella_oxytoca_MGH88__.RAST.CDS.5555.
- Formamidopyrimidine nucleoside triphosphate + H2O => 2,5-Diaminopyrimidine nucleoside triphosphate + Formate + H+ in the cytoplasm. Formamidopyrimidine Nucleoside Triphosphate 7, 8-8, 9-Dihydrolase (EC 3.5.4.16), encoded by Klebsiella_oxytoca_MGH88__.RAST.CDS.5555.
- 2,5-Diaminopyrimidine nucleoside triphosphate => 2,5-Diamino-6-(5-triphosphoryl-3,4-trihydroxy-2-oxopentyl)- amino-4-oxopyrimidine in the cytoplasm. GTP 7, 8-8, 9-Dihydrolase (EC 3.5.4.16), encoded by Klebsiella_oxytoca_MGH88__.RAST.CDS.5555.
- 7,8-dihydroneopterin 3-triphosphate(4-) + H2O => 2,5-Diamino-6-(5-triphosphoryl-3,4-trihydroxy-2-oxopentyl)- amino-4-oxopyrimidine in the cytoplasm. 2-Amino-4-Hydroxy-6- (Erythro-1, 2, 3-Trihydroxypropyl) Dihydropteridine Triphosphate 7, 8-8, 9-Dihydrolase (EC 3.5.4.16), encoded by Klebsiella_oxytoca_MGH88__.RAST.CDS.5555.